Galactose metabolism - Geobacillus lituanicus
KEGG pathway gli00052
Organism: Geobacillus lituanicus (Prokaryotes > Bacteria > Bacilli > Geobacillus)
Derived from the reference map by orthology, which does not show that the pathway is active here.
Class: Metabolism > Carbohydrate metabolism

## Galactose degradation, Leloir pathway, galactose => alpha-D-glucose-1P (module M00632, complete in this genome)
1) D-Galactose <=> alpha-D-Galactose (R10619, EC 5.1.3.3). Catalysed by aldose 1-epimerase: GLN3_02615.
2) alpha-D-Galactose => alpha-D-Galactose 1-phosphate. ATP + alpha-D-Galactose <=> ADP + alpha-D-Galactose 1-phosphate (R01092, EC 2.7.1.6). Catalysed by galactokinase: GLN3_03700.
3) alpha-D-Galactose 1-phosphate + UDP-glucose <=> UDP-alpha-D-galactose + D-Glucose 1-phosphate. UDP-glucose + alpha-D-Galactose 1-phosphate <=> D-Glucose 1-phosphate + UDP-alpha-D-galactose (R00955, EC 2.7.7.12). Catalysed by UDPglucose--hexose-1-phosphate uridylyltransferase: GLN3_03690.
4) UDP-alpha-D-galactose <=> UDP-glucose. UDP-glucose <=> UDP-alpha-D-galactose (R00291, EC 5.1.3.2). Catalysed by UDP-glucose 4-epimerase: GLN3_03695, GLN3_09300.

## Further reactions
  D-Tagatose 6-phosphate <=> D-Tagatose 1,6-bisphosphate. D-Tagatose 6-phosphate + ATP <=> D-Tagatose 1,6-bisphosphate + ADP (R03236, EC 2.7.1.11). Catalysed by 6-phosphofructokinase 1: GLN3_06530.
  D-Tagatose 6-phosphate <=> D-Tagatose 1,6-bisphosphate. CTP + D-Tagatose 6-phosphate <=> CDP + D-Tagatose 1,6-bisphosphate (R03237, EC 2.7.1.11). Catalysed by 6-phosphofructokinase 1: GLN3_06530.
  D-Tagatose 6-phosphate <=> D-Tagatose 1,6-bisphosphate. UTP + D-Tagatose 6-phosphate <=> UDP + D-Tagatose 1,6-bisphosphate (R03238, EC 2.7.1.11). Catalysed by 6-phosphofructokinase 1: GLN3_06530.
  D-Tagatose 6-phosphate <=> D-Tagatose 1,6-bisphosphate. ITP + D-Tagatose 6-phosphate <=> IDP + D-Tagatose 1,6-bisphosphate (R03239, EC 2.7.1.11). Catalysed by 6-phosphofructokinase 1: GLN3_06530.
  alpha-D-Glucose <=> alpha-D-Glucose 6-phosphate. ATP + alpha-D-Glucose <=> ADP + alpha-D-Glucose 6-phosphate (R01786, EC 2.7.1.2). Catalysed by glucokinase: GLN3_05125.
  Sucrose => D-Glucose + D-Fructose. Sucrose + H2O <=> D-Fructose + D-Glucose (R00801, EC 3.2.1.20, 3.2.1.26). Catalysed by alpha-glucosidase: GLN3_13285; beta-fructofuranosidase: GLN3_09915.
  Raffinose => Melibiose. Raffinose + H2O <=> Melibiose + D-Fructose (R02410, EC 3.2.1.26). Catalysed by beta-fructofuranosidase: GLN3_09915.
  Stachyose => D-Gal alpha 1->6D-Gal alpha 1->6D-Glucose. Stachyose + H2O <=> D-Gal alpha 1->6D-Gal alpha 1->6D-Glucose + D-Fructose (R03635, EC 3.2.1.26). Catalysed by beta-fructofuranosidase: GLN3_09915.
  D-Glucose 1-phosphate <=> UDP-glucose. UTP + D-Glucose 1-phosphate <=> Diphosphate + UDP-glucose (R00289, EC 2.7.7.9). Catalysed by UTP--glucose-1-phosphate uridylyltransferase: GLN3_08970.
  D-Glucose 1-phosphate <=> alpha-D-Glucose 6-phosphate (R00959, EC 5.4.2.2). Catalysed by phosphoglucomutase: GLN3_13085; phosphomannomutase / phosphoglucomutase: GLN3_12305.

## Modules complete in this genome
  Galactose degradation, Leloir pathway, galactose => alpha-D-glucose-1P (M00632)
  UDP-Gal biosynthesis, Gal => UDP-Gal (M00554)
